Organism: Ciceribacter lividus. Proteins placed by automatic annotation (unreviewed entries).

Member: preQ1 synthase (EC 1.7.1.13). Genes: queF (DFR48_101184, A0A6I7HTN7)
  7-aminomethyl-7-carbaguanine + 2 NADP(+) = 7-cyano-7-carbaguanine + 2 NADPH + 3 H(+) [RHEA:13409]
Member: tRNA-guanosine(34) preQ1 transglycosylase (EC 2.4.2.29). Genes: tgt (DFR48_105322, A0A6I7HNT7)
  7-aminomethyl-7-carbaguanine + guanosine(34) in tRNA = 7-aminomethyl-7-carbaguanosine(34) in tRNA + guanine [RHEA:24104]
Member: S-adenosylmethionine:tRNA ribosyltransferase-isomerase (EC 2.4.99.17). Genes: queA (DFR48_105321, A0A6I7HNX1)
  7-aminomethyl-7-carbaguanosine(34) in tRNA + S-adenosyl-L-methionine = epoxyqueuosine(34) in tRNA + adenine + L-methionine + 2 H(+) [RHEA:32155]
Member: epoxyqueuosine reductase (EC 1.17.99.6). Genes: queG (DFR48_10778, A0A6I7HLQ8)
  epoxyqueuosine(34) in tRNA + AH2 = queuosine(34) in tRNA + A + H2O [RHEA:32159]

Pathway: tRNA-queuosine biosynthesis (trna modification) in Ciceribacter lividus.
